L-arginine degradation via AST pathway in Kangiella koreensis DSM 16069

Class: Amino-acid degradation. Proteins placed by automatic annotation (unreviewed entries).

Sub-pathway: L-glutamate and succinate from L-arginine
Step 2 of 5: N-succinylarginine dihydrolase (EC 3.5.3.23). Genes: astB (Kkor_0785, C7RA86)
  N(2)-succinyl-L-arginine + 2 H2O + 2 H(+) = N(2)-succinyl-L-ornithine + 2 NH4(+) + CO2 [RHEA:19533]
Step 4 of 5: succinylglutamate-semialdehyde dehydrogenase (EC 1.2.1.71). Genes: astD (Kkor_0786, C7RA87)
  N-succinyl-L-glutamate 5-semialdehyde + NAD(+) + H2O = N-succinyl-L-glutamate + NADH + 2 H(+) [RHEA:10812]
Step 5 of 5: succinylglutamate desuccinylase (EC 3.5.1.96). Genes: astE (Kkor_1422, C7RC42)
  N-succinyl-L-glutamate + H2O = L-glutamate + succinate [RHEA:15169]
